Glyoxylate cycle in Sclerotinia trifoliorum

Class: Carbohydrate metabolism. Proteins placed by automatic annotation (unreviewed entries).

Sub-pathway: (S)-malate from isocitrate
Step 2 of 2: malate synthase (EC 2.3.3.9). Genes: SCLTRI_LOCUS5378 (A0A8H2ZT67)
  glyoxylate + acetyl-CoA + H2O = (S)-malate + CoA + H(+) [RHEA:18181]
